Organism: Arenimonas fontis. Proteins placed by automatic annotation (unreviewed entries).

Sub-pathway: (S)-dihydroorotate from bicarbonate
Step 1 of 3: carbamoyl-phosphate synthase (glutamine-hydrolyzing) (EC 6.3.5.5); glutaminase (EC 3.5.1.2). Genes: carA (F0415_00645, A0A5B2ZD17)
  hydrogencarbonate + L-glutamine + 2 ATP + H2O = carbamoyl phosphate + L-glutamate + 2 ADP + phosphate + 2 H(+) [RHEA:18633]
  L-glutamine + H2O = L-glutamate + NH4(+) [RHEA:15889]
Step 1 of 3: carbamoyl-phosphate synthase (glutamine-hydrolyzing) (EC 6.3.5.5); carbamoyl-phosphate synthase (ammonia) (EC 6.3.4.16). Genes: carB (F0415_00635, A0A5B2ZFR5)
  hydrogencarbonate + L-glutamine + 2 ATP + H2O = carbamoyl phosphate + L-glutamate + 2 ADP + phosphate + 2 H(+) [RHEA:18633]
  hydrogencarbonate + NH4(+) + 2 ATP = carbamoyl phosphate + 2 ADP + phosphate + 2 H(+) [RHEA:18029]
Step 2 of 3: aspartate carbamoyltransferase (EC 2.1.3.2). Genes: pyrB (F0415_04380, A0A5B2ZC87)
  carbamoyl phosphate + L-aspartate = N-carbamoyl-L-aspartate + phosphate + H(+) [RHEA:20013]

Sub-pathway: orotate from (S)-dihydroorotate (quinone route)
Step 1 of 1: dihydroorotate dehydrogenase (quinone) (EC 1.3.5.2). Genes: pyrD (F0415_02385, A0A5B2ZBJ7)
  (S)-dihydroorotate + a quinone = orotate + a quinol [RHEA:30187]

Sub-pathway: UMP from orotate
Step 1 of 2: orotate phosphoribosyltransferase (EC 2.4.2.10). Genes: pyrE (F0415_10060, A0A5B2ZAN4)
  orotidine 5'-phosphate + diphosphate = orotate + 5-phospho-alpha-D-ribose 1-diphosphate [RHEA:10380]
Step 2 of 2: orotidine-5'-phosphate decarboxylase (EC 4.1.1.23). Genes: pyrF (F0415_10205, A0A5B2Z5Z6)
  orotidine 5'-phosphate + H(+) = UMP + CO2 [RHEA:11596]

Pathway: UMP biosynthesis via de novo pathway (pyrimidine metabolism) in Arenimonas fontis.
